Organism: Oribacterium sinus F0268. Proteins placed by automatic annotation (unreviewed entries).

Sub-pathway: L-threonine from L-aspartate
Step 1 of 5: aspartate kinase (EC 2.7.2.4). Genes: yclM (HMPREF6123_0469, C2KVF0)
  L-aspartate + ATP = 4-phospho-L-aspartate + ADP [RHEA:23776]
Step 3 of 5: homoserine dehydrogenase (EC 1.1.1.3). Genes: HMPREF6123_1095 (C2KX76)
  L-homoserine + NADP(+) = L-aspartate 4-semialdehyde + NADPH + H(+) [RHEA:15761]

Not placed at a step:
Other members. Genes: asd (HMPREF6123_0580, C2KVR1)

Pathway: L-threonine biosynthesis (amino-acid biosynthesis) in Oribacterium sinus F0268.
